RNA processing > RNA 3'-end processing > mRNA polyadenylation > Cleavage and Polyadenylation Specificity Factor (CPSF) complex > nuclease component CPSF73-II
Petunia axillaris, MapMan bin assignment (PLAZA 5.0)

Identifier: 16.3.1.2.4
Parent bin: RNA processing > RNA 3'-end processing > mRNA polyadenylation > Cleavage and Polyadenylation Specificity Factor (CPSF) complex

Genes assigned to this bin (1):
- Peaxi162Scf00337g00816
